Carotenoid biosynthesis - Mycobacterium lentiflavum
KEGG pathway mlw00906
Organism: Mycobacterium lentiflavum (Prokaryotes > Bacteria > Actinomycetota > Mycobacterium)
Derived from the reference map by orthology, which does not show that the pathway is active here.
Class: Metabolism > Metabolism of terpenoids and polyketides

Lycopene biosynthesis, geranylgeranyl-PP => lycopene (module M00097, complete in this genome):
1) Geranylgeranyl diphosphate => Prephytoene diphosphate. 2 Geranylgeranyl diphosphate <=> Diphosphate + Prephytoene diphosphate (R02065, EC 2.5.1.32). Catalysed by 15-cis-phytoene synthase: MJO58_08355.
2) Prephytoene diphosphate => 15-cis-Phytoene. Prephytoene diphosphate <=> Diphosphate + 15-cis-Phytoene (R04218, EC 2.5.1.32). Catalysed by 15-cis-phytoene synthase: MJO58_08355.
3) 15-cis-Phytoene => 15,9'-dicis-Phytofluene. Reaction R09653. No gene is listed for this step.
4) 15,9'-dicis-Phytofluene => 9,15,9'-tricis-zeta-Carotene. Reaction R09654. No gene is listed for this step.
5) 9,15,9'-tricis-zeta-Carotene => 9,9'-dicis-zeta-Carotene. Reaction R09655. No gene is listed for this step.
6) 9,9'-dicis-zeta-Carotene => 7,9,9'-tricis-Neurosporene. Reaction R09656. No gene is listed for this step.
7) 7,9,9'-tricis-Neurosporene => 7,9,7',9'-tetracis-Lycopene. Reaction R09658. No gene is listed for this step.
8) 7,9,7',9'-tetracis-Lycopene => Lycopene. Reaction R07512. No gene is listed for this step.
9) From the product of step 2: 15-cis-Phytoene => all-trans-Phytofluene. 15-cis-Phytoene + Acceptor <=> all-trans-Phytofluene + Reduced acceptor (R09692, EC 1.3.99.28, 1.3.99.29, 1.3.99.31). Catalysed by phytoene desaturase: crtI (MJO58_08360).
10) all-trans-Phytofluene => all-trans-zeta-Carotene. all-trans-Phytofluene + Acceptor <=> all-trans-zeta-Carotene + Reduced acceptor (R04787, EC 1.3.99.28, 1.3.99.29, 1.3.99.31). Catalysed by phytoene desaturase: crtI.
11) all-trans-zeta-Carotene => all-trans-Neurosporene. all-trans-zeta-Carotene + Reduced acceptor + Oxygen <=> all-trans-Neurosporene + 2 H2O + Acceptor (R04798, EC 1.3.99.26, 1.3.99.28, 1.3.99.31). Catalysed by phytoene desaturase: crtI.
12) all-trans-Neurosporene => Lycopene. all-trans-Neurosporene + Reduced acceptor + Oxygen <=> Lycopene + Acceptor + 2 H2O (R04800, EC 1.3.99.26, 1.3.99.31). Catalysed by phytoene desaturase: crtI.

Further reactions:
- Prephytoene diphosphate => 15-cis-Phytoene. Prephytoene diphosphate <=> all-trans-Phytoene + Diphosphate (R07270, EC 2.5.1.32). Catalysed by 15-cis-phytoene synthase: MJO58_08355.
- gamma-Carotene => Chlorobactene. gamma-Carotene + 2 Acceptor <=> Chlorobactene + 2 Reduced acceptor (R07541, EC 1.3.99.39). Catalysed by carotenoid phi-ring synthase / carotenoid chi-ring synthase: MJO58_08335.
- beta-Carotene => beta-Isorenieratene. beta-Carotene + 2 Acceptor <=> beta-Isorenieratene + 2 Reduced acceptor (R07857, EC 1.3.99.39). Catalysed by carotenoid phi-ring synthase / carotenoid chi-ring synthase: MJO58_08335.
- beta-Isorenieratene => Isorenieratene. beta-Isorenieratene + 2 Acceptor <=> Isorenieratene + 2 Reduced acceptor (R07858, EC 1.3.99.39). Catalysed by carotenoid phi-ring synthase / carotenoid chi-ring synthase: MJO58_08335.

Modules complete in this genome:
- Lycopene biosynthesis, geranylgeranyl-PP => lycopene (M00097)
